# Cdip1
Organism: Mus musculus (translated from human by orthology)
Evidence: text mining, prediction, high-throughput screens or automatic expansion of pathway diagrams; not curated as such by hand
Identifier: Q9DB75
Protein name: Cell death-inducing p53-target protein 1

Text-mined or predicted regulation:
- Transcription factors without a cited paper, each regulates transcription of Cdip1: Ctcf, E2f1, E2f4, Egr1, Ets1, Fos, Gata3, Hnf4a, Mitf, Spi1 [PAZAR, DoRothEA confidence D]; E2f6, Max, Usf1 [ENCODE-proximal]; Sp4 [ReMap, DoRothEA confidence D]